Organism: Saccharolobus shibatae. Proteins placed by automatic annotation (unreviewed entries).

Other members. Genes: J5U22_02466 (A0A8F5GX57)

Pathway: protein glycosylation (protein modification) in Saccharolobus shibatae.
